Folate biosynthesis - Pseudooceanicola antarcticus S2H3
KEGG pathway panf00790
Organism: Pseudooceanicola antarcticus S2H3
Genes are placed on KEGG's reference pathway by orthology. The organism may not use every step.
Only part of this genome's gene assignments is listed here.
Class: Metabolism > Metabolism of cofactors and vitamins

[Reactions]
GTP => 2,5-Diamino-6-(5-phospho-D-ribosylamino)pyrimidin-4(3H)-one. GTP + 4 H2O <=> Formate + 2,5-Diamino-6-(5-phospho-D-ribosylamino)pyrimidin-4(3H)-one + 2 Orthophosphate (R00425, EC 3.5.4.25). Catalysed by 3,4-dihydroxy 2-butanone 4-phosphate synthase / GTP cyclohydrolase II: ribB (PspS2H3_07730).
GTP => (8S)-3',8-Cyclo-7,8-dihydroguanosine 5'-triphosphate. GTP + S-Adenosyl-L-methionine + Reduced acceptor <=> (8S)-3',8-Cyclo-7,8-dihydroguanosine 5'-triphosphate + 5'-Deoxyadenosine + L-Methionine + Acceptor (R09394, EC 4.1.99.22). Catalysed by GTP 3',8-cyclase: moaA (PspS2H3_21870).
